280871.6 (emmamglass/ProbioticsAndWomensHealth): Histidine metabolism
Organism: Mycolicibacterium llatzerense
16 reactions and 35 genes.
The model file names no subsystems; reactions are grouped by the subsystem or pathway that their identifiers have in BiGG, VMH, KEGG or MetaCyc, so a group may be only a fragment of its pathway.
The model names genes by KEGG entries, such as mrh:MycrhN_0463. These are probably homologs, not this organism's own genes.

- Imidazole acetaldehyde + H2O + NAD <=> 4-Imidazoleacetate + NADH + 2 H+ in the cytosol. Imidazole acetaldehyde:NAD+ oxidoreductase (EC 1.2.1.3), encoded by mrh:MycrhN_0463 or mcb:Mycch_2488 or myn:MyAD_15390 or mnv:MNVI_29360 or mthn:4412656_00421 or mhas:MHAS_04151 or msa:Mycsm_05371 or bxe:Bxe_A0172 or mpa:MAP_1658 or mdx:BTO20_34820 or msb:LJ00_23735 or mit:OCO_33880 or mcht:MCHIJ_20770.
- 4-Imidazolone-5-propanoate + H2O => N-Formimino-L-glutamate in the cytosol. 4-imidazolone-5-propanoate amidohydrolase (EC 3.5.2.7), encoded by mix:AB663_003317 or erz:ER308_01170.
- 3-Methylhistamine + H2O + O2 => Methylimidazoleacetaldehyde + NH3 + H2O2 in the cytosol. N-Methylhistamine:Oxygen Oxidoreductase (Deaminating) (Copper-Containing) (EC 1.4.3.4), encoded by mft:XA26_34530.
- H2O + NAD + Methylimidazoleacetaldehyde <=> Methylimidazoleacetate + NADH + 2 H+ in the cytosol. 3-Methylimidazole acetaldehyde:NAD+ oxidoreductase (EC 1.2.1.5), encoded by roa:Pd630_LPD05887.
- ATP + PRPP => PPi + H+ + Phosphoribosyl-ATP in the cytosol. Phosphoribosyladenosine Triphosphate:Pyrophosphate Phosphoribosyltransferase (EC 2.4.2.17), encoded by mgi:Mflv_3057.
- Phosphoribosyl-ATP + H2O => PPi + 2 H+ + Phosphoribosyl-AMP in the cytosol. Phosphoribosyl-Atp Pyrophosphatase (EC 3.6.1.31), encoded by mrh:MycrhN_5122.
- Phosphoribosyl-AMP + H2O <=> phosphoribosylformiminoaicar-phosphate in the cytosol. 1-(5-phospho-D-ribosyl)-AMP 1,6-hydrolase (EC 3.5.4.19), encoded by mfj:MFLOJ_09910.
- phosphoribosylformiminoaicar-phosphate <=> phosphoribulosylformimino-AICAR-phosphate in the cytosol. 1-(5-Phosphoribosyl)-5-[(5-Phosphoribosylamino)Methylideneamino]Imidazole-4-Carboxamide Ketol-Isomerase (EC 5.3.1.16), encoded by bagr:BA6348_05700.
- phosphoribulosylformimino-AICAR-phosphate + L-Glutamine => D-erythro-imidazol-glycerol-phosphate + AICAR + L-Glutamate + H+ in the cytosol. GLUTAMIDOTRANS-RXN (EC 2.4.2.-, 4.1.3.-, 4.3.2.10), encoded by mye:AB431_14005 or myv:G155_14660.
- imidazole acetol-phosphate + L-Glutamate <=> L-histidinol-phosphate + 2-Oxoglutarate in the cytosol. 5-Amino-2-oxopentanoate:2-oxoglutarate aminotransferase (EC 2.6.1.9), encoded by mgo:AFA91_04085 or mrh:MycrhN_0649 or mgo:AFA91_23845 or mdx:BTO20_13190.
- H2O + L-histidinol-phosphate => L-Histidinol + Phosphate in the cytosol. HISTIDPHOS-RXN (EC 3.1.3.15), encoded by myv:G155_10190.
- NAD + L-Histidinol <=> NADH + H+ + L-Histidinal in the cytosol. Histidinol dehydrogenase (EC 1.1.1.23), encoded by msg:MSMEI_3123 or hea:HL652_07000.
- L-Histidinal + H2O + NAD <=> NADH + 2 H+ + L-Histidine in the cytosol. Histidinal dehydrogenase (EC 1.1.1.23), encoded by msg:MSMEI_3123 or hea:HL652_07000.
- L-Histidine + 3 S-Adenosyl-L-methionine <=> Hercynine + 3 S-Adenosyl-homocysteine + 3 H+ in the cytosol. S-adenosyl-L-methionine:L-histidine Nalpha-methyltransferase (EC 2.1.1.44), encoded by msa:Mycsm_06027 or alo:CRK56189 or scl:sce7073.
- D-erythro-imidazol-glycerol-phosphate => H2O + imidazole acetol-phosphate in the cytosol. D-erythro-1-(Imidazol-4-yl)glycerol 3-phosphate hydro-lyase (EC 4.2.1.19), encoded by mgro:FZ046_18830.
- 4-Imidazolone-5-propanoate <=> Urocanate + H2O in the cytosol. 4,5-Dihydro-4-oxo-5-imidazolepropanoate hydro-lyase (EC 4.2.1.49), encoded by rsa:RSal33209_1322.